A pathway in Bos taurus.

Steps of the pathway:
- EPO binds EPOR
- EPOR stimulates (STAT5B {P}, STAT5A {P})
- (STAT5B {P}, STAT5A {P}) -> STAT5A {P}
- STAT5A {P} stimulates (FOXM1, CCND3, CCND2, CDK4)
- GH1 binds GHR
- GHR stimulates (STAT5B {P}, STAT5A {P})
- PRL binds PRLR
- PRLR stimulates (STAT5B {P}, STAT5A {P})
- IFNG binds IFNGR2:IFNGR1 complex
- IFNGR2:IFNGR1 complex stimulates STAT1:JAK2 complex
- STAT1:JAK2 complex stimulates (KRAS, NRAS, HRAS)
- STAT1:JAK2 complex stimulates (AKT2, AKT3, AKT1)
- (KRAS, NRAS, HRAS) stimulates [MAPK signaling]
- (AKT2, AKT3, AKT1) stimulates RPTOR:MLST8:AKT1S1:MTOR complex
- IL6 binds IL6R
- IL6R stimulates STAT3:JAK2 complex
- STAT3:JAK2 complex stimulates (KRAS, NRAS, HRAS)
- STAT3:JAK2 complex stimulates (AKT2, AKT3, AKT1)
- (SOCS2, SOCS1, CISH, SOCS3) -| (STAT5B {P}, STAT5A {P})
- (SOCS2, SOCS1, CISH, SOCS3) -| STAT1:JAK2 complex
- (SOCS2, SOCS1, CISH, SOCS3) -| STAT3:JAK2 complex
- JAK2 modifies (STAT5B {P}, STAT5A {P})

Gene products (34): FOXM1, IL6, RPTOR, KRAS, IFNGR2, IFNG, PRLR, EPO, NRAS, AKT2, IFNGR1, CCND3, MLST8, STAT1, SOCS2, SOCS1, STAT3, STAT5B, AKT3, GHR, AKT1S1, JAK2, GH1, EPOR, STAT5A, CISH, MTOR, CCND2, AKT1, IL6R, SOCS3, PRL, HRAS, CDK4

This is the pathway: JAK-STAT signaling in the regulation of beta cells
Bos taurus pathway, WikiPathways WP5358
This pathway was inferred from Homo sapiens pathway WP5358.gpml (WP5358_r135254) with a 89.0% conversion rate.
Classified as: type B pancreatic cell; Jak-Stat signaling pathway

JAK-STAT signaling participates in the regulation of key biological processes in Beta-cells, including cell proliferation. Janus kinases (JAKs) serve as a fundamental switch that trigger signal transducer and activator of transcription (STAT) proteins through phosphorylation, which enables downstream target activation and subsequent regulation of target gene transcription. Suppressors of cytokine signaling (SOCS) are negative modulators of JAK-STAT signaling. This pathway is based on a figure by Jiang et al. (2018, doi: 10.3892/etm.2018.6603).

Linked pathways: MAPK signaling
Diagram labels: Beta cell; Proliferation
References:
- Jiang WJ et al. (2018) Cellular signaling pathways regulating β-cell proliferation as a promising therapeutic target in the treatment of diabetes. Exp Ther Med. PMID 30233674